Cationic antimicrobial peptide (CAMP) resistance - Paenibacillus roseipurpureus
KEGG pathway proo01503
Organism: Paenibacillus roseipurpureus (Prokaryotes > Bacteria > Bacilli > Paenibacillus)
Genes are placed on KEGG's reference pathway by orthology. The organism may not use every step.
Class: Human Diseases > Drug resistance: antimicrobial

## Genes
  MJB10_02750: N-acetylmuramoyl-L-alanine amidase [K01448; EC 3.5.1.28]
  MJB10_06855: N-acetylmuramoyl-L-alanine amidase [K01448; EC 3.5.1.28]
  MJB10_06980: N-acetylmuramoyl-L-alanine amidase [K01448; EC 3.5.1.28]
  MJB10_14605: N-acetylmuramoyl-L-alanine amidase family protein [K01448; EC 3.5.1.28]
  cwlD (MJB10_24800): (GenBank) N-acetylmuramoyl-L-alanine amidase CwlD [K01448; EC 3.5.1.28]
  MJB10_20960: trypsin-like peptidase domain-containing protein [K04771; EC 3.4.21.107]
  MJB10_26435: trypsin-like peptidase domain-containing protein [K04771; EC 3.4.21.107]
  MJB10_00750
